RNA biosynthesis > RNA polymerase II-dependent transcription > transcription termination
Secale cereale, MapMan bin assignment (PLAZA 5.0)

Identifier: 15.3.6
Parent bin: RNA biosynthesis > RNA polymerase II-dependent transcription
Child terms with annotated genes: RNA biosynthesis > RNA polymerase II-dependent transcription > transcription termination > helicase (SEN1) (3); RNA biosynthesis > RNA polymerase II-dependent transcription > transcription termination > R-loop removal (8)

RNA biosynthesis > RNA polymerase II-dependent transcription > transcription termination > helicase (SEN1) (3):
- GWHGASIY001021
- GWHGASIY026928
- GWHGASIY027232

RNA biosynthesis > RNA polymerase II-dependent transcription > transcription termination > R-loop removal (8):
GWHGASIY001514, GWHGASIY014062, GWHGASIY017764, GWHGASIY026982, GWHGASIY031735, GWHGASIY034212, GWHGASIY034216, GWHGASIY039921
